# DNA replication - Formosa sediminum
KEGG pathway fop03030
Organism: Formosa sediminum (Prokaryotes > Bacteria > Bacteroidota > Formosa)
Derived from the reference map by orthology, which does not show that the pathway is active here.
Class: Genetic Information Processing > Replication and repair

A complex network of interacting proteins and enzymes is required for DNA replication. Generally, DNA replication follows a multistep enzymatic pathway. At the DNA replication fork, a DNA helicase (DnaB or MCM complex) precedes the DNA synthetic machinery and unwinds the duplex parental DNA in cooperation with the SSB or RPA. On the leading strand, replication occurs continuously in a 5 to 3 direction, whereas on the lagging strand, DNA replication occurs discontinuously by synthesis and joining of short Okazaki fragments. In prokaryotes, the leading strand replication apparatus consists of a DNA polymerase (pol III core), a sliding clamp (beta), and a clamp loader (gamma delta complex). The DNA primase (DnaG) is needed to form RNA primers. Normally, during replication of the lagging-strand DNA template, an RNA primer is removed either by an RNase H or by the 5 to 3 exonuclease activity of DNA pol I, and the DNA ligase joins the Okazaki fragments. In eukaryotes, three DNA polymerases (alpha, delta, and epsilon) have been identified. DNA primase forms a permanent complex with DNA polymerase alpha. PCNA and RFC function as a clamp and a clamp loader. FEN 1 and RNase H1 remove the RNA from the Okazaki fragments and DNA ligase I joins the DNA.

Genes:
* FNB79_08840: 3'-5' exonuclease [K02342; EC 2.7.7.7]
* FNB79_09045: DNA polymerase III subunit epsilon [K02342; EC 2.7.7.7]
* FNB79_12580: 3'-5' exonuclease [K02342; EC 2.7.7.7]
* FNB79_16955: exonuclease [K02342; EC 2.7.7.7]
* dnaE (FNB79_05935): DNA polymerase III subunit alpha [K02337; EC 2.7.7.7]
* FNB79_14010: DNA polymerase III subunit gamma/tau [K02343; EC 2.7.7.7]
* FNB79_04195: DNA polymerase III subunit delta' [K02341; EC 2.7.7.7]
* holA (FNB79_15900): DNA polymerase III subunit delta [K02340; EC 2.7.7.7]
* dnaN (FNB79_16130): DNA polymerase III subunit beta [K02338; EC 2.7.7.7]
* dnaB (FNB79_09310): replicative DNA helicase [K02314; EC 5.6.2.3]
* dnaG (FNB79_02070): DNA primase [K02316; EC 2.7.7.101]
* ssb (FNB79_04725): single-stranded DNA-binding protein [K03111]
* ssb (FNB79_05605): single-stranded DNA-binding protein [K03111]
* FNB79_15390: single-stranded DNA-binding protein [K03111]
* FNB79_01570: ribonuclease HII [K03470; EC 3.1.26.4]
* polA (FNB79_02940): DNA polymerase I [K02335; EC 2.7.7.7]
* ligA (FNB79_17065): NAD-dependent DNA ligase LigA [K01972; EC 6.5.1.2]
